One carbon pool by folate in Cryptosporidium parvum (strain Iowa II)
Subsystem of Path2Models BMID000000141179, a genome-scale metabolic model of Cryptosporidium parvum (strain Iowa II). It holds 18 reactions and 4 genes.
The model assigns no subsystems; reactions are grouped by the KEGG pathway of their KEGG reaction, so a group may be only a fragment of its pathway. Arrows are two-way because the pipeline did not curate directions.

reaction | equation | compartment | EC | gene rule | PMID
MNXR5095_i: 5,10-Methylenetetrahydrofolate:dUMP C-methyltransferase | (6R)-5,10-methylenetetrahydrofolate + dUMP ⇌ dTMP + dihydrofolate(2-) | intracellular | 2.1.1.45 | cgd4_4460 or MetaCyc_CGD4_4460_MONOMER | -
MNXR14705_i: 5,6,7,8-tetrahydrofolate:NAD+ oxidoreductase | H(+) + NADH(2-) + dihydrofolate(2-) ⇌ (6S)-5,6,7,8-tetrahydrofolate + NAD(+) | intracellular | 1.5.1.3 | cgd4_4460 | -
MNXR14999_i: dihydrofolate:NAD+ oxidoreductase | H(+) + NADH(2-) + folate ⇌ dihydrofolate(2-) + NAD(+) | intracellular | 1.5.1.3 | cgd4_4460 | -
MNXR1561_i: 5,6,7,8-tetrahydrofolate:NADP+ oxidoreductase | H(+) + dihydrofolate(2-) + NADPH ⇌ NADP(+) + (6S)-5,6,7,8-tetrahydrofolate | intracellular | 1.5.1.3 | cgd4_4460 or MetaCyc_CGD4_4460_MONOMER | -
MNXR2269_i: dihydrofolate:NADP+ oxidoreductase | H(+) + NADPH + folate ⇌ dihydrofolate(2-) + NADP(+) | intracellular | 1.5.1.3 | cgd4_4460 | -
MNXR14707_i: 5,6,7,8-tetrahydrofolate:NADP+ oxidoreductase | 2 H(+) + 2 NADPH + folate ⇌ 2 NADP(+) + (6S)-5,6,7,8-tetrahydrofolate | intracellular | 1.5.1.3 | cgd4_4460 | -
MNXR3642_i: 5,10-methylenetetrahydrofolate:NADP+ oxidoreductase | (6R)-5,10-methylenetetrahydrofolate + NADP(+) ⇌ (6R)-5,10-methenyltetrahydrofolate + NADPH | intracellular | 1.5.1.5 | - | -
MNXR3641_i: 5,10-Methenyltetrahydrofolate 5-hydrolase (decyclizing) | H2O + (6R)-5,10-methenyltetrahydrofolate ⇌ H(+) + 10-formyltetrahydrofolate(2-) | intracellular | 3.5.4.9, 6.3.4.3 | - | -
MNXR2319_i: Formate:tetrahydrofolate ligase (ADP-forming) | ATP + formate + (6S)-5,6,7,8-tetrahydrofolate ⇌ 10-formyltetrahydrofolate(2-) + ADP + phosphate | intracellular | 3.5.4.9, 6.3.4.3 | - | -
MNXR2317_i: 10-Formyltetrahydrofolate amidohydrolase | H2O + 10-formyltetrahydrofolate(2-) ⇌ H(+) + formate + (6S)-5,6,7,8-tetrahydrofolate | intracellular | 3.5.1.10 | - | -
MNXR2619_i: 5,10-Methylenetetrahydrofolate:glycine hydroxymethyltransferase | (6R)-5,10-methylenetetrahydrofolate + H2O + glycine ⇌ L-serine + (6S)-5,6,7,8-tetrahydrofolate | intracellular | 2.1.2.1 | cgd8_2610 or MetaCyc_CGD8_2610_MONOMER | -
MNXR14706_i: 5,6,7,8-tetrahydrofolate:NAD+ oxidoreductase | 2 H(+) + 2 NADH(2-) + folate ⇌ (6S)-5,6,7,8-tetrahydrofolate + 2 NAD(+) | intracellular | 1.5.1.3 | cgd4_4460 | -
MNXR3644_i: 5-methyltetrahydrofolate:NAD+ oxidoreductase | H(+) + NADH(2-) + (6R)-5,10-methylenetetrahydrofolate ⇌ 5-methyltetrahydrofolate(2-) + NAD(+) | intracellular | 1.5.1.20 | - | -
MNXR3495_i: 5-Methyltetrahydrofolate:L-homocysteine S-methyltransferase | L-methionine zwitterion + (6S)-5,6,7,8-tetrahydrofolate ⇌ homocysteine zwitterion + 5-methyltetrahydrofolate(2-) | intracellular | 2.1.1.13, 2.1.1.14 | - | -
MNXR14750_i: 5,10-Methylenetetrahydrofolate:D-alanine 2-hydroxymethyltransferase | D-alanine zwitterion + (6R)-5,10-methylenetetrahydrofolate + H2O ⇌ 2-methylserine zwitterion + (6S)-5,6,7,8-tetrahydrofolate | intracellular | 2.1.2.7 | cgd8_2610 | -
MNXR55550_i: S-aminomethyldihydrolipoylprotein:(6S)-tetrahydrofolate aminomethyltransferase (ammonia-forming) | NH4(+) + dihydrolipoylprotein + (6R)-5,10-methylenetetrahydrofolate ⇌ (6S)-5,6,7,8-tetrahydrofolate + S(8)-aminomethyldihydrolipoylprotein | intracellular | 2.1.2.10 | cgd8_2610 | -
MNXR2551_i: 10-Formyltetrahydrofolate:5'-phosphoribosylglycinamide formyltransferase | H(+) + N(2)-formyl-N(1)-(5-phospho-D-ribosyl)glycinamide(2-) + (6S)-5,6,7,8-tetrahydrofolate ⇌ 10-formyltetrahydrofolate(2-) + N(1)-(5-phospho-D-ribosyl)glycinamide(1-) | intracellular | 2.1.2.2 | - | -
MNXR588_i: 10-Formyltetrahydrofolate:5'-phosphoribosyl-5-amino-4-imidazolecarboxamide formyltransferase | 10-formyltetrahydrofolate(2-) + 5-amino-1-(5-phospho-D-ribosyl)imidazole-4-carboxamide(2-) ⇌ 5-formamido-1-(5-phospho-D-ribosyl)imidazole-4-carboxamide(2-) + (6S)-5,6,7,8-tetrahydrofolate | intracellular | 2.1.2.3 | - | -